Inositol phosphate metabolism in Streptococcus mitis ATCC 6249
Subsystem of AGORA2 Streptococcus mitis ATCC 6249, a genome-scale metabolic model of Streptococcus mitis ATCC 6249, version 2.01. It holds 6 reactions and 5 genes.

reaction | equation | compartment | EC | gene rule | PMID
ATP:1D-Myo-Inositol-1, 3, 4, 6-Tetrakisphosphate 5-Phosphotransferase | ATP + myo-inositol 1,3,4,6-tetrakisphosphate(8-) → ADP + proton + myo-inositol 1,3,4,5,6-pentakisphosphate(10-) | cytosol | 2.7.1.140 | WP_000604293.1 or HMPREF8571_RS06905 | -
myo-Inositol-hexakisphosphate 6-phosphohydrolase | Water + myo-inositol hexakisphosphate(12-) ⇌ myo-inositol 1,3,4,5,6-pentakisphosphate(10-) + hydrogenphosphate | cytosol | - | HMPREF8571_RS07360 | -
Myo-Inositol 1-Phosphatase | Water + 1D-myo-inositol 1-phosphate(2-) → myo-inositol + hydrogenphosphate | cytosol | 3.1.3.25 | HMPREF8571_RS08460 | -
Myo-Inositol 3-Phosphatase | Water + 1D-myo-inositol 3-phosphate(2-) → myo-inositol + hydrogenphosphate | cytosol | 3.1.3.25 | HMPREF8571_RS08460 | -
Myo-Inositol 4-Phosphatase | Water + 1D-myo-inositol 4-phosphate(2-) → myo-inositol + hydrogenphosphate | cytosol | 3.1.3.25 | HMPREF8571_RS08460 | -
ATP:1-phosphatidyl-1D-myo-inositol-4-phosphate 5-phosphotransferase | ATP + 1-phosphatidyl-1D-myo-inositol 4-phosphate(3-) ⇌ ADP + proton + phosphatidylinositol 4,5-bisphosphate | cytosol | - | WP_001151348.1 | -